# RNA processing > organelle machinery > pre-mRNA splicing > plastidial RNA splicing > group-II intron splicing > basal splicing factor (WTF1)

Organism: Solanum tuberosum
Source: MapMan bin assignment (PLAZA 5.0)

Genes assigned to this bin (1):
- LOC102603999 (protein ROOT PRIMORDIUM DEFECTIVE 1)

Identifier: 16.11.4.1.1.4
Parent bin: RNA processing > organelle machinery > pre-mRNA splicing > plastidial RNA splicing > group-II intron splicing
